# Fbxo17
Organism: Mus musculus (translated from human by orthology)
Identifier: Q9QZM8
Protein name: F-box only protein 17

Regulation collected from pathway and interaction resources:
- Ar (Androgen receptor) regulates transcription of Fbxo17 [HTRIdb; PMID 20610535]
- Hif1a (Hypoxia-inducible factor 1-alpha) regulates transcription of Fbxo17 [HTRIdb; PMID 19828020]
- Binding partners, no direction known: Cul1 [HINT, IntAct; PMID 21145461, 33961781]; Skp1 [HINT, HPRD, HuRI, IntAct; PMID 33961781, 10531037, 25416956, 32296183]